A KEGG organism pathway
Organism: Devosia polycyclovorans (Prokaryotes > Bacteria > Alphaproteobacteria > Devosia)
Genes are placed on KEGG's reference pathway by orthology. The organism may not use every step.

## Reactions
* Propenoyl-CoA <=> 3-Hydroxypropionyl-CoA. 3-Hydroxypropionyl-CoA <=> Propenoyl-CoA + H2O (R03045, EC 4.2.1.17). Catalysed by 3-hydroxyacyl-CoA dehydrogenase / enoyl-CoA hydratase / 3-hydroxybutyryl-CoA epimerase: ACE4RL_05205.
* 3-Oxopropanoate => Acetyl-CoA. 3-Oxopropanoate + CoA + NAD+ <=> Acetyl-CoA + CO2 + NADH + H+ (R00705, EC 1.2.1.18, 1.2.1.27). Catalysed by malonate-semialdehyde dehydrogenase (acetylating) / methylmalonate-semialdehyde dehydrogenase: ACE4RL_00130, ACE4RL_01195.
* 3-Oxopropanoate => Acetyl-CoA. 3-Oxopropanoate + CoA + NADP+ <=> Acetyl-CoA + CO2 + NADPH + H+ (R00706, EC 1.2.1.18). Catalysed by malonate-semialdehyde dehydrogenase (acetylating) / methylmalonate-semialdehyde dehydrogenase: ACE4RL_00130, ACE4RL_01195.
* 3-Oxopropanoate <=> beta-Alanine. L-Alanine + 3-Oxopropanoate <=> Pyruvate + beta-Alanine (R00907, EC 2.6.1.18). Catalysed by beta-alanine--pyruvate transaminase: ACE4RL_01200.
* beta-Alanine => Pantothenate. ATP + (R)-Pantoate + beta-Alanine <=> AMP + Diphosphate + Pantothenate (R02473, EC 6.3.2.1). Catalysed by pantoate--beta-alanine ligase: panC (ACE4RL_03360).
* 5,6-Dihydrouracil <=> 3-Ureidopropionate. 5,6-Dihydrouracil + H2O <=> 3-Ureidopropionate (R02269, EC 3.5.2.2). Catalysed by dihydropyrimidinase: hydA (ACE4RL_01180).
* 3-Ureidopropionate <=> beta-Alanine. 3-Ureidopropionate + H2O <=> beta-Alanine + CO2 + Ammonia (R00905, EC 3.5.1.6). Catalysed by beta-ureidopropionase / N-carbamoyl-L-amino-acid hydrolase: ACE4RL_01190, ACE4RL_14625.
* 3-Aminopropanal => beta-Alanine. 3-Aminopropanal + NAD+ + H2O <=> beta-Alanine + NADH + H+ (R00904, EC 1.2.1.3). Catalysed by aldehyde dehydrogenase (NAD+): ACE4RL_17725.
* 4-Aminobutyraldehyde => 4-Aminobutanoate. 4-Aminobutyraldehyde + NAD+ + H2O <=> 4-Aminobutanoate + NADH + H+ (R02549, EC 1.2.1.19, 1.2.1.3). Catalysed by aldehyde dehydrogenase (NAD+): ACE4RL_17725; aminobutyraldehyde dehydrogenase: ACE4RL_07185.

This pathway is beta-Alanine metabolism - Devosia polycyclovorans.
KEGG pathway dpv00410
Class: Metabolism > Metabolism of other amino acids
